Organism: Hordeum vulgare
Source: MapMan bin assignment (PLAZA 5.0)

Genes assigned to this bin (1):
- Horvu_MOREX_3H01G208100

MapMan bin: Nutrient uptake > nitrogen assimilation > nitrate uptake system > nitrate-CPK-NLP signalling network > transcription factor (NLP6/7)
Identifier: 25.1.2.4.2
Parent bin: Nutrient uptake > nitrogen assimilation > nitrate uptake system > nitrate-CPK-NLP signalling network
